Organism: Glycine max
Source: MapMan bin assignment (PLAZA 5.0)

Genes assigned to this bin (9):
LOC100806333, LOC100811644, LOC100798192, LOC100815977, LOC100799070, LOC100799583, LOC100800124, LOC100815439, LOC100815467

MapMan bin: Solute transport > carrier-mediated transport > MFS superfamily > DHA-1 family > metal chelator transporter (ZIF/TOM)
Identifier: 24.2.2.2.1
Parent bin: Solute transport > carrier-mediated transport > MFS superfamily > DHA-1 family
